D-alanine biosynthesis in Janthinobacterium agaricidamnosum

Class: Amino-acid biosynthesis. Proteins placed by automatic annotation (unreviewed entries).

Sub-pathway: D-alanine from L-alanine
Step 1 of 1: alanine racemase (EC 5.1.1.1). Genes: alr (D9M09_16900, A0A3G2ECH7), alr (D9M09_17765, A0A3G2EEH1)
  L-alanine = D-alanine [RHEA:20249]
